Organism: Vanilla planifolia
Source: MapMan bin assignment (PLAZA 5.0)

Genes assigned to this bin (1):
- HPP92_004743

MapMan bin: RNA processing > messenger ribonucleoparticle (mRNP) export > TREX/THO mRNP trafficking complex > THO subcomplex > component THOC2/Tho2
Identifier: 16.10.1.1.2
Parent bin: RNA processing > messenger ribonucleoparticle (mRNP) export > TREX/THO mRNP trafficking complex > THO subcomplex
